Citric acid cycle in Serratia rubidaea NCTC10848
Subsystem of AGORA2 Serratia rubidaea NCTC10848, a genome-scale metabolic model of Serratia rubidaea NCTC10848, version 2.01. It holds 24 reactions and 23 genes.

1. succinate dehyrdogenase (SUCD4), EC 1.3.99.1
   FADH2 + Ubiquinone-8 <=> FAD + Ubiquinol-8  (cytosol)
   Genes: ((DQN11_RS21615 or DQN11_RS17345) and (DQN11_RS21620 or DQN11_RS17340)) or DQN11_RS17355 or DQN11_RS17350

2. 3-Carboxy-1-hydroxypropyl-ThPP:lipoamide (3CARLPDH), EC 1.2.4.2
   3-Carboxy-1-hydroxypropyl-ThPP + lipoamide <=> S-Succinyldihydrolipoamide + Thiamine diphosphate  (cytosol)
   Genes: DQN11_RS17335

3. 2-oxoglutarate dehydrogenase (r0163c), EC 1.2.4.2
   2-Oxoglutarate + H+ + Thiamine diphosphate => 3-Carboxy-1-hydroxypropyl-ThPP + CO2  (cytosol)
   Genes: DQN11_RS17335

4. aconitase (half-reaction A, Citrate hydro-lyase) (ACONTa), EC 4.2.1.3
   Citrate <=> cis-Aconitate + H2O  (cytosol)
   Genes: DQN11_RS04015 or (unknown gene and DQN11_RS10935)

5. aconitase (half-reaction B, Isocitrate hydro-lyase) (ACONTb), EC 4.2.1.3
   cis-Aconitate + H2O <=> Isocitrate  (cytosol)
   Genes: DQN11_RS04015 or (unknown gene and DQN11_RS10935)

6. isocitrate dehydrogenase NAD (ICDHx), EC 1.1.1.41
   Isocitrate + NAD+ <=> 2-Oxoglutarate + CO2 + NADH  (cytosol)

7. Isocitrate Dehydrogenase (NADP) (ICDHy), EC 1.1.1.42
   Isocitrate + NADP+ => 2-Oxoglutarate + CO2 + NADPH  (cytosol)

8. Isocitrate lyase (ICL), EC 4.1.3.1
   Isocitrate => glyoxylate + Succinate  (cytosol)
   Genes: DQN11_RS01450

9. succinate dehydrogenase (SUCD1), EC 1.3.5.2
   FAD + Succinate <=> FADH2 + Fumarate  (cytosol)
   Genes: DQN11_RS17355 or DQN11_RS17350 or ((DQN11_RS17340 or DQN11_RS21620) and (DQN11_RS17345 or DQN11_RS21615) and unknown gene) or DQN11_RS21630 or DQN11_RS21625

10. fumarate reductase (FRD2), EC 1.3.99.1
   Fumarate + Menaquinol 8 => Menaquinone 8 + Succinate  (cytosol)
   Genes: (DQN11_RS17345 or DQN11_RS21615) or (DQN11_RS21630 and unknown genes and DQN11_RS17350 and DQN11_RS21625 and DQN11_RS17355) or ((DQN11_RS21620 or DQN11_RS17340) and (DQN11_RS21615 or DQN11_RS17345))

11. Malate dehydrogenase (menaquinone 8 as acceptor) (MDH3), EC 1.1.5.4
   L-malate + Menaquinone 8 => Menaquinol 8 + Oxaloacetate  (cytosol)
   Genes: DQN11_RS16050

12. citrate synthase (CS), EC 2.3.3.1, 2.3.3.16, 2.3.3.3
   Acetyl-CoA + H2O + Oxaloacetate => Citrate + CoA + H+  (cytosol)

13. Citrate Lyase (CITL), EC 4.1.3.6
   Citrate => Acetate + Oxaloacetate  (cytosol)
   Genes: DQN11_RS08250 or DQN11_RS08255 or DQN11_RS08245

14. Malate Dehydrogenase (MDH), EC 1.1.1.299, 1.1.1.37
   L-malate + NAD+ <=> H+ + NADH + Oxaloacetate  (cytosol)
   Genes: DQN11_RS21335

15. phosphoenolpyruvate carboxykinase (PPCK), EC 4.1.1.49
   ATP + Oxaloacetate => ADP + CO2 + Phosphoenolpyruvate  (cytosol)

16. succinate dehydrogenase (irreversible) (SUCDi), EC 1.3.5.2
   Ubiquinone-8 + Succinate => Fumarate + Ubiquinol-8  (cytosol)
   Genes: (DQN11_RS21615 or DQN11_RS17345) or (unknown gene and DQN11_RS17350 and DQN11_RS21625 and DQN11_RS17355 and DQN11_RS21630 and unknown gene) or ((DQN11_RS17345 or DQN11_RS21615) and (DQN11_RS17340 or DQN11_RS21620))

17. fumarate reductase (FRD3), EC 1.3.99.1
   2-Demethylmenaquinol 8 + Fumarate => 2-Demethylmenaquinone 8 + Succinate  (cytosol)
   Genes: (DQN11_RS17345 or DQN11_RS21615) or (DQN11_RS21630 and unknown genes and DQN11_RS17350 and DQN11_RS17355 and DQN11_RS21625) or ((DQN11_RS21620 or DQN11_RS17340) and (DQN11_RS17345 or DQN11_RS21615))

18. succinyl-CoA synthetase (ADP-forming) (SUCOAS), EC 6.2.1.5
   ATP + CoA + Succinate <=> ADP + phosphate + Succinyl-CoA  (cytosol)
   Genes: DQN11_RS17320 and DQN11_RS17325

19. succinyl-CoA:enzyme N6-(dihydrolipoyl)lysine S-succinyltransferase, irreversible (r0556ci)
   dihydrolipoamide + Succinyl-CoA => S-Succinyldihydrolipoamide + CoA  (cytosol)
   Genes: DQN11_RS17330

20. fumarate reductase (FRD7), EC 1.3.99.1
   Fumarate + Ubiquinol-8 => Ubiquinone-8 + Succinate  (cytosol)

21. Fumarase (FUM), EC 4.2.1.2
   Fumarate + H2O <=> L-malate  (cytosol)
   Genes: DQN11_RS03950 or DQN11_RS11140

22. (S)-Malate:FAD oxidoreductase, irreversible (MALFADOi)
   FAD + L-malate => FADH2 + Oxaloacetate  (cytosol)
   Genes: DQN11_RS16050

23. Malate dehydrogenase (ubiquinone 8 as acceptor) (MDH2), EC 1.1.5.4
   L-malate + Ubiquinone-8 => Oxaloacetate + Ubiquinol-8  (cytosol)
   Genes: DQN11_RS16050

24. malic enzyme (NAD) (ME1), EC 1.1.1.38
   L-malate + NAD+ => CO2 + NADH + Pyruvate  (cytosol)
   Genes: DQN11_RS15910